Pathway: Other types of O-glycan biosynthesis - Anopheles gambiae (malaria mosquito)
KEGG pathway aga00514
Organism: Anopheles gambiae (malaria mosquito) (Eukaryotes > Animals > Insects > Diptera)
Projected from a reference pathway through KEGG orthologs, so not all of it need apply to this organism.
Class: Metabolism > Glycan biosynthesis and metabolism

Reactions:
- UDP-alpha-D-galactose + Procollagen 5-hydroxy-L-lysine <=> UDP + 5-(D-Galactosyloxy)-L-lysine-procollagen (R03380, EC 2.4.1.50). Catalysed by collagen beta-1,O-galactosyltransferase: 1280478.
- UDP-N-acetyl-D-galactosamine + [Protein]-L-serine <=> UDP + Tn antigen (R05907, EC 2.4.1.41). Catalysed by polypeptide N-acetylgalactosaminyltransferase: Pgant7 (1272432), Pgant35A (1274571), Pgant2 (5668146), Pgant3 (1277750), 4577229, 1280301, 3290259, 3291538, Pgant5 (1275461), 1280687, 133393419, 4577670, 133393420, 133393421, 133393422, 133393423, 1272676, Pgant1 (1270158).
- UDP-D-galactose + Tn antigen <=> UDP + Thomsen-Friedenreich antigen (R05908, EC 2.4.1.122). Catalysed by glycoprotein-N-acetylgalactosamine 3-beta-galactosyltransferase: 1279400, 1280422.
- Dolichyl phosphate D-mannose + [Protein]-L-serine <=> Dolichyl phosphate + G13027 (R07620, EC 2.4.1.109). Catalysed by dolichyl-phosphate-mannose-protein mannosyltransferase: twisted (1273287), rt (1278880).
- UDP-D-xylose + G13051 <=> UDP + G03532 (R09290, EC 2.4.2.42). Catalysed by UDP-D-xylose:beta-D-glucoside alpha-1,3-D-xylosyltransferase: shams (1279607).
- GDP-L-fucose + [Protein]-L-serine <=> GDP + G13052 (R09295, EC 2.4.1.221). Catalysed by peptide-O-fucosyltransferase: 1272347, 1270600.
- UDP-N-acetyl-D-glucosamine + G13052 <=> UDP + G13053 (R09296, EC 2.4.1.222). Catalysed by fringe: 1277047.
- UDP-N-acetyl-D-glucosamine + [Protein]-L-serine <=> UDP + G12573 (R09304, EC 2.4.1.255). Catalysed by EGF domain-specific O-GlcNAc transferase: Eogt (1280245).
- UDP-D-glucose + [Protein]-L-serine <=> UDP + G13051 (R09315, EC 2.4.1.376). Catalysed by EGF-domain serine glucosyl/xylosyltransferase: 4576887.
- UDP-D-glucuronate + Thomsen-Friedenreich antigen <=> UDP + Glucuronylated core 1 glycans (linear) (R12482, EC 2.4.1.135). Catalysed by beta-1,3-glucuronyltransferase P: 1281812.
- UDP-D-xylose + G03532 <=> UDP + G10913 (R12637, EC 2.4.2.62). Catalysed by xylosyl alpha-1,3-xylosyltransferase: 1269625.
